# N-Glycan biosynthesis - Adelges cooleyi (spruce gall adelgid)
KEGG pathway acoo00510
Organism: Adelges cooleyi (spruce gall adelgid) (Eukaryotes > Animals > Insects > other Insecta)
Projected from a reference pathway through KEGG orthologs, so not all of it need apply to this organism.
Class: Metabolism > Glycan biosynthesis and metabolism

N-glycan precursor trimming (module M00073, complete in this genome):
1. (Glc)3 (GlcNAc)2 (Man)9 (Asn)1 => (Glc)2 (GlcNAc)2 (Man)9 (Asn)1. H2O + G00009 <=> beta-D-Glucose + G00171 (R05979, EC 3.2.1.106). Catalysed by mannosyl-oligosaccharide glucosidase: 126834234.
2. (Glc)2 (GlcNAc)2 (Man)9 (Asn)1 => (Glc)1 (GlcNAc)2 (Man)9 (Asn)1. H2O + G00171 <=> D-Glucose + G00010 (R05980, EC 3.2.1.207). Catalysed by mannosyl-oligosaccharide alpha-1,3-glucosidase: GCS2alpha (126835689).
3. (Glc)1 (GlcNAc)2 (Man)9 (Asn)1 => (GlcNAc)2 (Man)9 (Asn)1. H2O + G00010 <=> D-Glucose + G00011 (R05981, EC 3.2.1.207). Catalysed by mannosyl-oligosaccharide alpha-1,3-glucosidase: GCS2alpha.
4. (GlcNAc)2 (Man)9 (Asn)1 => (GlcNAc)2 (Man)8 (Asn)1. H2O + G00011 <=> D-Mannose + G10694 (R06722, EC 3.2.1.209). Catalysed by endoplasmic reticulum Man9GlcNAc2 1,2-alpha-mannosidase: alpha-Man-Ib (126836422).
5. (GlcNAc)2 (Man)8 (Asn)1 => (GlcNAc)2 (Man)5 (Asn)1. G10694 + 3 H2O <=> G00012 + 3 D-Mannose (R12479, EC 3.2.1.113). Catalysed by mannosyl-oligosaccharide alpha-1,2-mannosidase: alpha-Man-Ia (126835756).

N-glycan precursor biosynthesis (module M00055, partly present):
1. Dolichyl phosphate => N-Acetyl-D-glucosaminyldiphosphodolichol. UDP-N-acetyl-alpha-D-glucosamine + Dolichyl phosphate <=> UMP + N-Acetyl-D-glucosaminyldiphosphodolichol (R05969, EC 2.7.8.15). Catalysed by UDP-N-acetylglucosamine--dolichyl-phosphate N-acetylglucosaminephosphotransferase: Alg7 (126841818).
2. N-Acetyl-D-glucosaminyldiphosphodolichol => N,N'-Chitobiosyldiphosphodolichol. UDP-N-acetyl-D-glucosamine + N-Acetyl-D-glucosaminyldiphosphodolichol <=> UDP + N,N'-Chitobiosyldiphosphodolichol (R05970, EC 2.4.1.141). Catalysed by beta-1,4-N-acetylglucosaminyltransferase: Alg14 (126838318).
3. N,N'-Chitobiosyldiphosphodolichol => (GlcNAc)2 (Man)1 (PP-Dol)1. GDP-D-mannose + N,N'-Chitobiosyldiphosphodolichol <=> GDP + G00003 (R05972, EC 2.4.1.142). Catalysed by beta-1,4-mannosyltransferase: Alg1 (126840961).
4. (GlcNAc)2 (Man)1 (PP-Dol)1 => (GlcNAc)2 (Man)2 (PP-Dol)1. GDP-D-mannose + G00003 <=> GDP + G00004 (R05973, EC 2.4.1.132). Catalysed by alpha-1,3/alpha-1,6-mannosyltransferase: Alg2 (126838455).
5. (GlcNAc)2 (Man)2 (PP-Dol)1 => (GlcNAc)2 (Man)3 (PP-Dol)1. GDP-D-mannose + G00004 <=> GDP + G00005 (R06238, EC 2.4.1.257). Catalysed by alpha-1,3/alpha-1,6-mannosyltransferase: Alg2.
6. (GlcNAc)2 (Man)3 (PP-Dol)1 => (GlcNAc)2 (Man)4 (PP-Dol)1. G00005 + GDP-D-mannose <=> G10526 + GDP (R06127, EC 2.4.1.131). Catalysed by alpha-1,2-mannosyltransferase: Alg11 (126846563).
7. (GlcNAc)2 (Man)4 (PP-Dol)1 => (GlcNAc)2 (Man)5 (PP-Dol)1. G10526 + GDP-D-mannose <=> G00006 + GDP (R06128, EC 2.4.1.131). Catalysed by alpha-1,2-mannosyltransferase: Alg11.
8. (GlcNAc)2 (Man)5 (PP-Dol)1 => (GlcNAc)2 (Man)6 (PP-Dol)1. Dolichyl phosphate D-mannose + G00006 <=> Dolichyl phosphate + G10595 (R06258, EC 2.4.1.258). Catalysed by alpha-1,3-mannosyltransferase: Alg3 (126843808).
9. (GlcNAc)2 (Man)6 (PP-Dol)1 => (GlcNAc)2 (Man)7 (PP-Dol)1. Dolichyl phosphate D-mannose + G10595 <=> Dolichyl phosphate + G10596 (R06259, EC 2.4.1.259). Catalysed by alpha-1,2-mannosyltransferase: Alg9 (126832785).
10. (GlcNAc)2 (Man)7 (PP-Dol)1 => (GlcNAc)2 (Man)8 (PP-Dol)1. Dolichyl phosphate D-mannose + G10596 <=> Dolichyl phosphate + G10597 (R06260, EC 2.4.1.260). Catalysed by alpha-1,6-mannosyltransferase: Alg12 (126844920).
11. (GlcNAc)2 (Man)8 (PP-Dol)1 => (GlcNAc)2 (Man)9 (PP-Dol)1. Dolichyl phosphate D-mannose + G10597 <=> Dolichyl phosphate + G00007 (R06261, EC 2.4.1.261). Catalysed by alpha-1,2-mannosyltransferase: Alg9.
12. From the substrate of step 1: Dolichyl phosphate => Dolichyl beta-D-glucosyl phosphate. UDP-glucose + Dolichyl phosphate <=> UDP + Dolichyl beta-D-glucosyl phosphate (R01005, EC 2.4.1.117). Catalysed by dolichyl-phosphate beta-glucosyltransferase: wol (126837098).
13. Dolichyl beta-D-glucosyl phosphate + (GlcNAc)2 (Man)9 (PP-Dol)1 => (Glc)1 (GlcNAc)2 (Man)9 (PP-Dol)1. Dolichyl D-glucosyl phosphate + G00007 <=> Dolichyl phosphate + G10598 (R06262, EC 2.4.1.267). Catalysed by alpha-1,3-glucosyltransferase: gny (126834374).
14. (Glc)1 (GlcNAc)2 (Man)9 (PP-Dol)1 => (Glc)2 (GlcNAc)2 (Man)9 (PP-Dol)1. Dolichyl D-glucosyl phosphate + G10598 <=> Dolichyl phosphate + G10599 (R06263, EC 2.4.1.265). Catalysed by alpha-1,3-glucosyltransferase: xit (126847494).
15. (Glc)2 (GlcNAc)2 (Man)9 (PP-Dol)1 => (Glc)3 (GlcNAc)2 (Man)9 (PP-Dol)1. Dolichyl D-glucosyl phosphate + G10599 <=> Dolichyl phosphate + G00008 (R06264, EC 2.4.1.256). Catalysed by alpha-1,2-glucosyltransferase: Alg10 (126836581).

Further reactions:
  (GlcNAc)3 (Man)5 (Asn)1 => (GlcNAc)3 (Man)3 (Asn)1. G00013 + 2 H2O <=> G00014 + 2 alpha-D-Mannose (R05984, EC 3.2.1.114). Catalysed by alpha-mannosidase II: alpha-Man-IIa (126834595).
  (GlcNAc)3 (Man)3 (Asn)1 => (GlcNAc)4 (Man)3 (Asn)1. UDP-N-acetyl-D-glucosamine + G00014 <=> UDP + G00015 (R05985, EC 2.4.1.143). Catalysed by alpha-1,6-mannosyl-glycoprotein beta-1,2-N-acetylglucosaminyltransferase: Mgat2 (126833608).
  (GlcNAc)4 (Man)3 (Asn)1 => (GlcNAc)5 (Man)3 (Asn)1. UDP-N-acetyl-D-glucosamine + G00015 <=> UDP + G00020 (R05987, EC 2.4.1.145). Catalysed by alpha-1,3-mannosylglycoprotein beta-1,4-N-acetylglucosaminyltransferase A/B: 126836056.
  (GlcNAc)4 (Man)3 (Asn)1 => Core fucose. GDP-L-fucose + G00015 <=> GDP + Core fucose (R05988, EC 2.4.1.68). Catalysed by glycoprotein 6-alpha-L-fucosyltransferase: FucT6 (126834251).
  (Glc)3 (GlcNAc)2 (Man)9 (PP-Dol)1 + Protein asparagine => Dolichyl diphosphate + (Glc)3 (GlcNAc)2 (Man)9 (Asn)1. Protein asparagine + G00008 <=> Dolichyl diphosphate + G00009 (R05976, EC 2.4.99.18). Catalysed by dolichyl-diphosphooligosaccharide---protein glycosyltransferase subunit 4: 126834410; dolichyl-diphosphooligosaccharide---protein glycosyltransferase: Stt3B (126833991), Stt3A (126840770); dolichyl-diphosphooligosaccharide---protein glycosyltransferase subunit 1 (ribophorin I): 126841451; dolichyl-diphosphooligosaccharide---protein glycosyltransferase subunit 2 (ribophorin II): OstDelta (126833787); dolichyl-diphosphooligosaccharide---protein glycosyltransferase subunit DAD1/OST2: Dad1 (126834205); dolichyl-diphosphooligosaccharide---protein glycosyltransferase subunit DDOST/WBP1: Ost48 (126833247); dolichyl-diphosphooligosaccharide---protein glycosyltransferase subunit MAGT1/TUSC3: Ostgamma (126833427); transmembrane protein 258: kud (126840241); dolichyl-diphosphooligosaccharide--protein glycosyltransferase subunit KCP2: 126832883.
  Dolichol => Dolichyl phosphate. CTP + Dolichol <=> CDP + Dolichyl phosphate (R01018, EC 2.7.1.108). Catalysed by dolichol kinase: Dolk (126847251).
  GDP-mannose + Dolichyl phosphate => Dolichyl phosphate D-mannose. GDP-mannose + Dolichyl phosphate <=> GDP + Dolichyl phosphate D-mannose (R01009, EC 2.4.1.83). Catalysed by dolichol-phosphate mannosyltransferase subunit 3: Dpm3 (126843276).
  (GlcNAc)2 (Man)5 (Asn)1 => (GlcNAc)3 (Man)5 (Asn)1. UDP-N-acetyl-D-glucosamine + G00012 <=> UDP + G00013 (R05983, EC 2.4.1.101). Catalysed by alpha-1,3-mannosyl-glycoprotein beta-1,2-N-acetylglucosaminyltransferase: 126837938.
  Dolichyl diphosphate => Dolichyl phosphate. Dolichyl diphosphate + H2O <=> Dolichyl phosphate + Orthophosphate (R01004, EC 3.6.1.43). Catalysed by dolichyldiphosphatase: 126842393.
  Polyprenol => Dolichol. Dolichol + NADP+ <=> Polyprenol + NADPH + H+ (R12299, EC 1.3.1.94). Catalysed by 3-oxo-5-alpha-steroid 4-dehydrogenase 3 / polyprenol reductase: 126833292.
  ditrans,polycis-Polyprenal => Dolichal. Dolichal + NADP+ <=> ditrans,polycis-Polyprenal + NADPH + H+ (R13444, EC 1.3.1.94). Catalysed by 3-oxo-5-alpha-steroid 4-dehydrogenase 3 / polyprenol reductase: 126833292.

Interactions and regulation (reference wiring, genes placed by orthology):
  Key: -> activation, -| inhibition, => induced expression, =| repressed expression, --- binding, -+- dissociation, ..> indirect effect, -/- lost interaction, ... state change.
  alpha-Man-Ib is linked to alpha-Man-Ia (relation type not given)
  alpha-Man-Ia is linked to 126837938 [MGAT1] (relation type not given)

Modules complete in this genome:
  N-glycosylation by oligosaccharyltransferase (M00072)
  N-glycan precursor trimming (M00073)
